A KEGG organism pathway
Organism: Methylotuvimicrobium alcaliphilum (Prokaryotes > Bacteria > other Gammaproteobacteria > Methylotuvimicrobium)
The steps and any description are KEGG's general ones. This genome's genes are matched to them by orthology.

Reaction sequence 1 (genes listed for only part of it):
(1) D-Ribulose 1,5-bisphosphate => 2-Phosphoglycolate + 3-Phospho-D-glycerate. Reaction R03140. No gene is listed for this step.
(2) 2-Phosphoglycolate => Glycolate. 2-Phosphoglycolate + H2O <=> Glycolate + Orthophosphate (R01334, EC 3.1.3.18). Catalysed by phosphoglycolate phosphatase: MEALZ_3115.
(3) Glycolate + Oxygen <=> Glyoxylate + Hydrogen peroxide (R00475, EC 1.1.3.15). Catalysed by glycolate dehydrogenase FAD-linked subunit: MEALZ_1678; glycolate dehydrogenase FAD-binding subunit: glcE (MEALZ_1677); glycolate dehydrogenase iron-sulfur subunit: glcF (MEALZ_1676).
(4) Hydrogen peroxide => Oxygen. 2 Hydrogen peroxide <=> Oxygen + 2 H2O (R00009, EC 1.11.1.6). Catalysed by catalase: katE (MEALZ_2565).
(5) From the product of step 3: Glyoxylate + L-Glutamate => 2-Oxoglutarate + Glycine. Glycine + 2-Oxoglutarate <=> Glyoxylate + L-Glutamate (R00372, EC 2.6.1.44). Catalysed by alanine-glyoxylate transaminase / serine-glyoxylate transaminase / serine-pyruvate transaminase: sgaA (MEALZ_3218).
- Alternative to step 5: Glyoxylate => Glycine. L-Alanine + Glyoxylate <=> Pyruvate + Glycine (R00369, EC 2.6.1.44). Catalysed by alanine-glyoxylate transaminase / serine-glyoxylate transaminase / serine-pyruvate transaminase: sgaA.
(6) Glycine => L-Serine. 5,10-Methylenetetrahydrofolate + Glycine + H2O <=> Tetrahydrofolate + L-Serine (R00945, EC 2.1.2.1). Catalysed by glycine hydroxymethyltransferase: glyA (MEALZ_3223).
(7) L-Serine + Glyoxylate <=> Hydroxypyruvate + Glycine (R00588, EC 2.6.1.45). Catalysed by alanine-glyoxylate transaminase / serine-glyoxylate transaminase / serine-pyruvate transaminase: sgaA.
(8) Hydroxypyruvate => D-Glycerate. Reaction R01388 or R01392. No gene is listed for this step.
(9) D-Glycerate => 3-Phospho-D-glycerate. Reaction R01514. No gene is listed for this step.
(10) From the product of step 7: Glycine => Ammonia. Glycine + Tetrahydrofolate + NAD+ <=> 5,10-Methylenetetrahydrofolate + Ammonia + CO2 + NADH + H+ (R01221, EC 1.4.1.27). Catalysed by glycine cleavage system P protein (glycine dehydrogenase): gcvP (MEALZ_1010); dihydrolipoyl dehydrogenase: pdhD (MEALZ_1357), odhL (MEALZ_1578); glycine cleavage system T protein (aminomethyltransferase): gcvT (MEALZ_1011); glycine cleavage system H protein: gcvH (MEALZ_2385).

Reaction sequence 2 (genes listed for only part of it):
(1) Acetyl-CoA + Oxaloacetate <=> Citrate. Citrate + CoA <=> Acetyl-CoA + H2O + Oxaloacetate (R00351, EC 2.3.3.1). Catalysed by citrate synthase: gltA (MEALZ_1360), gltA (MEALZ_3024).
(2) Citrate <=> cis-Aconitate. Citrate <=> cis-Aconitate + H2O (R01325, EC 4.2.1.3). Catalysed by aconitate hydratase: acnA (MEALZ_0310); aconitate hydratase 2 / 2-methylisocitrate dehydratase: acnB (MEALZ_3025).
(3) cis-Aconitate <=> Isocitrate. Isocitrate <=> cis-Aconitate + H2O (R01900, EC 4.2.1.3). Catalysed by aconitate hydratase: acnA; aconitate hydratase 2 / 2-methylisocitrate dehydratase: acnB.
(4) Isocitrate => Glyoxylate. Reaction R00479. No gene is listed for this step.
(5) Acetyl-CoA + Glyoxylate => (S)-Malate. L-Malyl-CoA <=> Acetyl-CoA + Glyoxylate (R00473, EC 4.1.3.24). Catalysed by malyl-CoA/(S)-citramalyl-CoA lyase: mclA1 (MEALZ_3217). Then: L-Malyl-CoA + H2O <=> (S)-Malate + CoA (R10612). No gene is listed for this reaction.
(6) (S)-Malate <=> Oxaloacetate. (S)-Malate + NAD+ <=> Oxaloacetate + NADH + H+ (R00342, EC 1.1.1.37). Catalysed by malate dehydrogenase: mdh (MEALZ_3220).

Further reactions:
- L-erythro-3-Methylmalyl-CoA => Propanoyl-CoA + Glyoxylate. Propanoyl-CoA + Glyoxylate <=> L-erythro-3-Methylmalyl-CoA (R00934, EC 4.1.3.24). Catalysed by malyl-CoA/(S)-citramalyl-CoA lyase: mclA1.
- Formate <=> CO2. Formate + NAD+ <=> H+ + CO2 + NADH (R00519, EC 1.17.1.9). Catalysed by formate dehydrogenase major subunit: fdsA (MEALZ_0217), fdh1A (MEALZ_1882); formate dehydrogenase subunit delta: fdsD (MEALZ_0215); formate dehydrogenase beta subunit: fdh1B (MEALZ_1883).
- (S)-Malate => L-Malyl-CoA. ATP + (S)-Malate + CoA <=> ADP + Orthophosphate + L-Malyl-CoA (R01256, EC 6.2.1.9). Catalysed by malate-CoA ligase subunit alpha: mtkB (MEALZ_3215); malate-CoA ligase subunit beta: mtkA (MEALZ_3216).
- Glycolate => Glyoxylate. Glycolate + Acceptor <=> Glyoxylate + Reduced acceptor (R00476, EC 1.1.99.14). Catalysed by glycolate dehydrogenase FAD-linked subunit: MEALZ_1678; glycolate dehydrogenase FAD-binding subunit: glcE; glycolate dehydrogenase iron-sulfur subunit: glcF.
- L-Glutamate => L-Glutamine. ATP + L-Glutamate + Ammonia <=> ADP + Orthophosphate + L-Glutamine (R00253, EC 6.3.1.2). Catalysed by glutamine synthetase: glnA (MEALZ_0860).
- Hydroxypyruvate <=> 2-Hydroxy-3-oxopropanoate (R01394, EC 5.3.1.22). Catalysed by hydroxypyruvate isomerase: MEALZ_2905.
- D-Glycerate => 2-Phospho-D-glycerate. D-Glycerate + ATP <=> 2-Phospho-D-glycerate + ADP (R08572, EC 2.7.1.165). Catalysed by glycerate 2-kinase: gck2 (MEALZ_3222).
- Acetate => Acetyl-CoA. ATP + Acetate + CoA <=> AMP + Diphosphate + Acetyl-CoA (R00235, EC 6.2.1.1). Catalysed by acetyl-CoA synthetase: acsA (MEALZ_2864).
- 4-Hydroxy-2-oxoglutarate <=> Pyruvate + Glyoxylate (R00470, EC 4.1.3.42). Catalysed by 2-dehydro-3-deoxyphosphogluconate aldolase / (4S)-4-hydroxy-2-oxoglutarate aldolase: eda (MEALZ_1362).
- N-Formylderivatives => Formate. Formamide + H2O <=> Formate + Ammonia (R00524, EC 3.5.1.49). Catalysed by formamidase: fmdA (MEALZ_1748).

Compounds on the reference map, across all species:
Oxygen; CO2; Ammonia; Pyruvate; Acetyl-CoA; L-Glutamate; 2-Oxoglutarate; Hydrogen peroxide; Acetate; Oxaloacetate; Glycine; Succinate; Glyoxylate; Formate; L-Glutamine; L-Serine; Succinyl-CoA; Propanoyl-CoA; Glycerone phosphate; Butanoyl-CoA; (S)-Malate; Citrate; Glycolate; Hydroxypyruvate; 3-Phospho-D-glycerate; Oxalate; D-Glycerate; Glycolaldehyde; Isocitrate; Oxalyl-CoA; Acetoacetyl-CoA; cis-Aconitate; meso-Tartaric acid; 2-Phospho-D-glycerate; (S)-Methylmalonyl-CoA; Formyl-CoA; Crotonoyl-CoA; Pentanoyl-CoA; (R,R)-Tartaric acid; Dihydroxyfumarate; 2-Phosphoglycolate; 4-Hydroxy-2-oxoglutarate; 2-Hydroxy-3-oxopropanoate; D-Ribulose 1,5-bisphosphate; (R)-Methylmalonyl-CoA; Ethylene glycol; Mesaconate; 3-Ethylmalate; 3-Oxalomalate; 3-Propylmalate; Formyl phosphate; 2-Hydroxy-3-oxoadipate; 2-Hydroxy-3-oxosuccinate; trans-2,3-Epoxysuccinate; (R)-3-Hydroxybutanoyl-CoA; L-threo-3-Methylaspartate; L-Malyl-CoA; L-erythro-3-Methylmalyl-CoA; 2-Methylfumaryl-CoA; N-Formylderivatives; (2S)-Ethylmalonyl-CoA; (2S)-Methylsuccinyl-CoA; (2R)-Ethylmalonyl-CoA; D-Ribulose 1-phosphate

Name of this pathway: Glyoxylate and dicarboxylate metabolism - Methylotuvimicrobium alcaliphilum
KEGG pathway mah00630
Class: Metabolism > Carbohydrate metabolism

Modules complete in this genome:
- Glycine cleavage system (M00621)

Related pathways:
- Glycolysis / Gluconeogenesis; Citrate cycle (TCA cycle); Pentose phosphate pathway; Ascorbate and aldarate metabolism; Fatty acid degradation; Purine metabolism; Alanine, aspartate and glutamate metabolism; Glycine, serine and threonine metabolism; Pyruvate metabolism; Carbon fixation by Calvin cycle; Vitamin B6 metabolism; Nitrogen metabolism
